Pathway: Cysteine and methionine metabolism - Austwickia sp. Fred_18-Q3-R57-64_BATAC.85v2
KEGG pathway aus00270
Organism: Austwickia sp. Fred_18-Q3-R57-64_BATAC.85v2 (Prokaryotes > Bacteria > Actinomycetota > Austwickia)
Genes are placed on KEGG's reference pathway by orthology. The organism may not use every step.
Class: Metabolism > Amino acid metabolism

Cysteine and methionine are sulfur-containing amino acids. Cysteine is synthesized from serine through different pathways in different organism groups. In bacteria and plants, cysteine is converted from serine (via acetylserine) by transfer of hydrogen sulfide. In animals, methionine-derived homocysteine is used as sulfur source and its condensation product with serine (cystathionine) is converted to cysteine. Cysteine is metabolized to pyruvate in multiple routes. Methionine is an essential amino acid, which animals cannot synthesize. In bacteria and plants, methionine is synthesized from aspartate. S-Adenosylmethionine (SAM), synthesized from methionine and ATP, is a methyl group donor in many important transfer reactions including DNA methylation for regulation of gene expression. SAM may also be used to regenerate methionine in the methionine salvage pathway.

## Methionine biosynthesis, aspartate => homoserine => methionine (module M00017, complete in this genome)
Step 1: L-Aspartate => 4-Phospho-L-aspartate. ATP + L-Aspartate <=> ADP + 4-Phospho-L-aspartate (R00480, EC 2.7.2.4). Catalysed by aspartate kinase: IPK37_03950.
Step 2: 4-Phospho-L-aspartate => L-Aspartate 4-semialdehyde. L-Aspartate 4-semialdehyde + Orthophosphate + NADP+ <=> 4-Phospho-L-aspartate + NADPH + H+ (R02291, EC 1.2.1.11). Catalysed by aspartate-semialdehyde dehydrogenase: IPK37_03945.
Step 3: L-Aspartate 4-semialdehyde <=> L-Homoserine. L-Homoserine + NAD+ <=> L-Aspartate 4-semialdehyde + NADH + H+ (R01773, EC 1.1.1.3). Catalysed by homoserine dehydrogenase: IPK37_01880. Alternatively: L-Homoserine + NADP+ <=> L-Aspartate 4-semialdehyde + NADPH + H+ (R01775, EC 1.1.1.3). Catalysed by homoserine dehydrogenase: IPK37_01880.
Step 4: L-Homoserine <=> O-Succinyl-L-homoserine. Succinyl-CoA + L-Homoserine <=> CoA + O-Succinyl-L-homoserine (R01777, EC 2.3.1.46). Catalysed by homoserine O-succinyltransferase/O-acetyltransferase: metA (IPK37_09915).
Step 5: O-Succinyl-L-homoserine => L-Cystathionine. O-Succinyl-L-homoserine + L-Cysteine <=> L-Cystathionine + Succinate (R03260, EC 2.5.1.48). Catalysed by cystathionine gamma-synthase: metB (IPK37_05770).
Step 6: From the product of step 3: L-Homoserine => O-Phospho-L-homoserine. ATP + L-Homoserine <=> ADP + O-Phospho-L-homoserine (R01771, EC 2.7.1.39). Catalysed by homoserine kinase: IPK37_01870.
Step 7: O-Phospho-L-homoserine => L-Cystathionine. Reaction R13363. No gene is listed for this step.
Step 8: L-Cystathionine => L-Homocysteine. L-Cystathionine + H2O <=> L-Homocysteine + Ammonia + Pyruvate (R01286, EC 4.4.1.13). Catalysed by cysteine-S-conjugate beta-lyase: IPK37_08310.
Step 9: L-Homocysteine => L-Methionine. 5-Methyltetrahydrofolate + L-Homocysteine <=> Tetrahydrofolate + L-Methionine (R00946, EC 2.1.1.13). Catalysed by 5-methyltetrahydrofolate--homocysteine methyltransferase: metH (IPK37_17445).

## Cysteine biosynthesis, serine => cysteine (module M00021, complete in this genome)
Step 1: L-Serine <=> O-Acetyl-L-serine. L-Serine + Acetyl-CoA <=> O-Acetyl-L-serine + CoA (R00586, EC 2.3.1.30). Catalysed by serine O-acetyltransferase: IPK37_01740, cysE (IPK37_04460).
Step 2: O-Acetyl-L-serine + Hydrogen sulfide => L-Cysteine. O-Acetyl-L-serine + Hydrogen sulfide <=> L-Cysteine + Acetate (R00897, EC 2.5.1.47). Catalysed by cysteine synthase: cysK (IPK37_04465), IPK37_05900.

## Methionine degradation (module M00035, partly present)
Step 1: L-Methionine => S-Adenosyl-L-methionine. Orthophosphate + Diphosphate + S-Adenosyl-L-methionine <=> ATP + L-Methionine + H2O (R00177, EC 2.5.1.6). Catalysed by S-adenosylmethionine synthetase: IPK37_19350.
Step 2: S-Adenosyl-L-methionine => S-Adenosyl-L-homocysteine. S-Adenosyl-L-methionine + DNA cytosine <=> S-Adenosyl-L-homocysteine + 5-Methylcytosine in DNA (R04858, EC 2.1.1.37). Catalysed by DNA (cytosine-5)-methyltransferase 1: IPK37_15075.
Step 3: S-Adenosyl-L-homocysteine => L-Homocysteine. S-Adenosyl-L-homocysteine + H2O <=> Adenosine + L-Homocysteine (R00192, EC 3.13.2.1). Catalysed by adenosylhomocysteinase: IPK37_14515.
Step 4: L-Serine + L-Homocysteine => L-Cystathionine. Reaction R01290. No gene is listed for this step.

## Further reactions
- S-Adenosyl-L-methionine => S-Adenosylmethioninamine. S-Adenosyl-L-methionine + H+ <=> S-Adenosylmethioninamine + CO2 (R00178, EC 4.1.1.50). Catalysed by S-adenosylmethionine decarboxylase: speD (IPK37_06055).
- S-Adenosylmethioninamine => 5'-Methylthioadenosine. S-Adenosylmethioninamine + Putrescine <=> 5'-Methylthioadenosine + Spermidine (R01920, EC 2.5.1.16). Catalysed by spermidine synthase: IPK37_06050.
- 5'-Methylthioadenosine => S-Methyl-5-thio-D-ribose 1-phosphate. 5'-Methylthioadenosine + Orthophosphate <=> Adenine + S-Methyl-5-thio-D-ribose 1-phosphate (R01402, EC 2.4.2.28). Catalysed by purine-nucleoside/S-methyl-5'-thioadenosine phosphorylase / adenosine deaminase: pgeF (IPK37_00260).
- S-Methyl-5-thio-D-ribose 1-phosphate <=> S-Methyl-5-thio-D-ribulose 1-phosphate (R04420, EC 5.3.1.23). Catalysed by methylthioribose-1-phosphate isomerase: mtnA (IPK37_16765).
- L-Methionine => Methanethiol. L-Methionine + H2O <=> Methanethiol + Ammonia + 2-Oxobutanoate (R00654, EC 4.4.1.11). Catalysed by methionine-gamma-lyase: IPK37_09910.
- Methanethiol => L-Methionine. O-Acetyl-L-homoserine + Methanethiol <=> L-Methionine + Acetate (R00651, EC 2.5.1.49). Catalysed by O-acetylhomoserine (thiol)-lyase: IPK37_16060.
- 5'-Methylthioadenosine => 5'-S-Methyl-5'-thioinosine. 5'-Methylthioadenosine + H2O <=> 5'-S-Methyl-5'-thioinosine + Ammonia (R09660, EC 3.5.4.31). Catalysed by 5-methylthioadenosine/S-adenosylhomocysteine deaminase: IPK37_12035.
- 5'-S-Methyl-5'-thioinosine => S-Methyl-5-thio-D-ribose 1-phosphate. 5'-S-Methyl-5'-thioinosine + Orthophosphate <=> Hypoxanthine + S-Methyl-5-thio-D-ribose 1-phosphate (R09668, EC 2.4.2.44). Catalysed by 5'-methylthioinosine phosphorylase: IPK37_12040.
- S-Inosyl-L-homocysteine => S-Adenosyl-L-homocysteine. S-Adenosyl-L-homocysteine + H2O <=> S-Inosyl-L-homocysteine + Ammonia (R00193, EC 3.5.4.28). Catalysed by 5-methylthioadenosine/S-adenosylhomocysteine deaminase: IPK37_12035.
- L-Homoserine => O-Acetyl-L-homoserine. Acetyl-CoA + L-Homoserine <=> CoA + O-Acetyl-L-homoserine (R01776, EC 2.3.1.31). Catalysed by homoserine O-succinyltransferase/O-acetyltransferase: metA.
- O-Acetyl-L-homoserine => L-Homocysteine. O-Acetyl-L-homoserine + Hydrogen sulfide <=> L-Homocysteine + Acetate (R01287, EC 2.5.1.49). Catalysed by O-acetylhomoserine (thiol)-lyase: IPK37_16060.
- O-Acetyl-L-homoserine => L-Homocysteine. O-Acetyl-L-homoserine + Thiosulfate + Thioredoxin + H+ <=> L-Homocysteine + Sulfite + Thioredoxin disulfide + Acetate (R02026). Catalysed by cystathionine gamma-synthase: metB; O-acetylhomoserine (thiol)-lyase: IPK37_16060.
- O-Acetyl-L-homoserine => L-Cystathionine. O-Acetyl-L-homoserine + L-Cysteine <=> L-Cystathionine + Acetate (R03217, EC 2.5.1.48). Catalysed by cystathionine gamma-synthase: metB.
- O-Succinyl-L-homoserine => 2-Oxobutanoate. O-Succinyl-L-homoserine + H2O <=> 2-Oxobutanoate + Succinate + Ammonia (R00999, EC 2.5.1.48). Catalysed by cystathionine gamma-synthase: metB.
- 2-Oxobutanoate <=> (S)-2-Aminobutanoate. (S)-2-Aminobutanoate + 2-Oxoglutarate <=> 2-Oxobutanoate + L-Glutamate (R10991, EC 2.6.1.42). Catalysed by branched-chain amino acid aminotransferase: IPK37_01240.
- O-Succinyl-L-homoserine => L-Homocysteine. O-Succinyl-L-homoserine + Hydrogen sulfide <=> L-Homocysteine + Succinate (R01288, EC 2.5.1.48). Catalysed by cystathionine gamma-synthase: metB.
- L-Cysteine <=> Pyruvate. L-Cysteine + H2O <=> Hydrogen sulfide + Pyruvate + Ammonia (R00782, EC 4.4.1.13). Catalysed by cysteine-S-conjugate beta-lyase: IPK37_08310.
- 3-Sulfino-L-alanine => 3-Sulfinylpyruvate. 3-Sulfino-L-alanine + 2-Oxoglutarate <=> 3-Sulfinylpyruvate + L-Glutamate (R02619, EC 2.6.1.1). Catalysed by aspartate aminotransferase: IPK37_10325.
- Mercaptopyruvate => 3-Mercaptolactate. 3-Mercaptolactate + NAD+ <=> Mercaptopyruvate + NADH + H+ (R03104, EC 1.1.1.27). Catalysed by L-lactate dehydrogenase: IPK37_05255.
- Mercaptopyruvate => Pyruvate. Mercaptopyruvate + Thioredoxin <=> Hydrogen sulfide + Pyruvate + Thioredoxin disulfide (R03105, EC 2.8.1.2). Catalysed by thiosulfate/3-mercaptopyruvate sulfurtransferase: IPK37_03110, IPK37_16460.
- L-Cysteine <=> Mercaptopyruvate. L-Cysteine + 2-Oxoglutarate <=> Mercaptopyruvate + Glutamate (R00896, EC 2.6.1.1). Catalysed by aspartate aminotransferase: IPK37_10325.
- L-Cysteate <=> 3-Sulfopyruvate. L-Cysteate + 2-Oxoglutarate <=> 3-Sulfopyruvate + L-Glutamate (R02433, EC 2.6.1.1). Catalysed by aspartate aminotransferase: IPK37_10325.
- L-Cystine => Thiocysteine. L-Cystine + H2O <=> Pyruvate + Ammonia + Thiocysteine (R02408, EC 4.4.1.13). Catalysed by cysteine-S-conjugate beta-lyase: IPK37_08310.
- O-Phospho-L-serine <=> 3-Phosphonooxypyruvate. O-Phospho-L-serine + 2-Oxoglutarate <=> 3-Phosphonooxypyruvate + L-Glutamate (R04173, EC 2.6.1.52). Catalysed by phosphoserine aminotransferase: serC (IPK37_10000).
- 3-Phosphonooxypyruvate <=> 3-Phospho-D-glycerate. 3-Phospho-D-glycerate + NAD+ <=> 3-Phosphonooxypyruvate + NADH + H+ (R01513, EC 1.1.1.95). Catalysed by D-3-phosphoglycerate dehydrogenase / 2-oxoglutarate reductase: IPK37_10005.
- O-Phospho-L-serine => L-Cysteine. O-Phospho-L-serine + Hydrogen sulfide <=> L-Cysteine + Orthophosphate (R07274, EC 2.5.1.47). Catalysed by cysteine synthase: cysK, IPK37_05900.
- (2R)-3-Sulfolactate <=> 3-Sulfopyruvate. (2R)-3-Sulfolactate + NAD+ <=> 3-Sulfopyruvate + NADH + H+ (R07136, EC 1.1.1.37). Catalysed by malate dehydrogenase: IPK37_02370.

## Compounds on the reference map, across all species
S-Adenosyl-L-methionine; S-Adenosyl-L-homocysteine; Pyruvate; L-Alanine; L-Aspartate; Glutathione; Sulfate; L-Serine; L-Methionine; Sulfite; L-Cysteine; 2-Oxobutanoate; L-Homocysteine; 5'-Methylthioadenosine; 3-Phospho-D-glycerate; L-Homoserine; Hydrogen sulfide; Methanethiol; L-Aspartate 4-semialdehyde; L-Cystine; L-Cysteate; 3-Sulfino-L-alanine; D-Cysteine; Mercaptopyruvate; O-Acetyl-L-serine; O-Phospho-L-serine; O-Acetyl-L-homoserine; O-Phospho-L-homoserine; O-Succinyl-L-homoserine; S-Adenosylmethioninamine; 4-Methylthio-2-oxobutanoic acid; 1-Aminocyclopropane-1-carboxylate; L-Homocystine; Thiocysteine; Dehydroalanine; L-Cystathionine; (S)-2-Aminobutanoate; L-Methionine S-oxide; 4-Phospho-L-aspartate; 5-Methylthio-D-ribose; N-Formylmethionine; 3-Phosphonooxypyruvate; S-Inosyl-L-homocysteine; S-Ribosyl-L-homocysteine; S-Methyl-5-thio-D-ribose 1-phosphate; S-Methyl-5-thio-D-ribulose 1-phosphate; Nicotianamine; Aminoacyl-L-methionine; S-Glutathionyl-L-cysteine; 3-Sulfinylpyruvate; 3-Sulfopyruvate; 3-Mercaptolactate; S-Sulfo-L-cysteine; Ethylene; 3-(Methylthio)propanoate; Sulfur dioxide; 1-Deoxy-D-xylulose 5-phosphate; HSO3-; (S)-3-Sulfolactate; (2R)-3-Sulfolactate; 1,2-Dihydroxy-5-(methylthio)pent-1-en-3-one; 2,3-Diketo-5-methylthiopentyl-1-phosphate; 2-Hydroxy-3-keto-5-methylthiopentenyl-1-phosphate; N-Acyl-L-homoserine lactone; 5'-S-Methyl-5'-thioinosine; gamma-L-Glutamyl-L-2-aminobutyrate; Ophthalmate; S-Methyl-1-thio-D-xylulose 5-phosphate

## Modules complete in this genome
- Cysteine biosynthesis, serine => cysteine (M00021)
- Methionine biosynthesis, aspartate => homoserine => methionine (M00017)

## Related pathways
- Glycolysis / Gluconeogenesis; Alanine, aspartate and glutamate metabolism; Glycine, serine and threonine metabolism; Valine, leucine and isoleucine biosynthesis; Taurine and hypotaurine metabolism; Glutathione metabolism; Pyruvate metabolism; Propanoate metabolism; Pantothenate and CoA biosynthesis; Terpenoid backbone biosynthesis; Sulfur metabolism
